A KEGG organism pathway
Organism: Halothece sp. PCC 7418 (Prokaryotes > Bacteria > Cyanobacteriota > Halothece)
Projected from a reference pathway through KEGG orthologs, so not all of it need apply to this organism.

Reaction sequence 1 (genes listed for only part of it):
1. Sulfur-carrier protein => Adenylyl-[sulfur-carrier protein]. Reaction R07459. No gene is listed for this step.
2. Adenylyl-[sulfur-carrier protein] => Thiocarboxy-[sulfur-carrier protein]. Reaction R07461. No gene is listed for this step.
3. New starting compound: Glycine => Iminoglycine. Glycine + Oxygen <=> Iminoglycine + Hydrogen peroxide (R07463, EC 1.4.3.19). Catalysed by glycine oxidase: PCC7418_2315.
4. 1-Deoxy-D-xylulose 5-phosphate + Iminoglycine + Thiocarboxy-[sulfur-carrier protein] => 2-[(2R,5Z)-2-Carboxy-4-methylthiazol-5(2H)-ylidene]ethyl phosphate. 1-Deoxy-D-xylulose 5-phosphate + Iminoglycine + Thiocarboxy-[sulfur-carrier protein] <=> 2-[(2R,5Z)-2-Carboxy-4-methylthiazol-5(2H)-ylidene]ethyl phosphate + Sulfur-carrier protein + 2 H2O (R10247, EC 2.8.1.10). Catalysed by thiazole synthase: PCC7418_3380.
5. 2-[(2R,5Z)-2-Carboxy-4-methylthiazol-5(2H)-ylidene]ethyl phosphate => 2-(2-Carboxy-4-methylthiazol-5-yl)ethyl phosphate. Reaction R09977. No gene is listed for this step.
6. New starting compound: Aminoimidazole ribotide => 4-Amino-2-methyl-5-(phosphooxymethyl)pyrimidine. Aminoimidazole ribotide + S-Adenosyl-L-methionine <=> 4-Amino-2-methyl-5-(phosphooxymethyl)pyrimidine + 5'-Deoxyadenosine + L-Methionine + Formate + CO (R03472, EC 4.1.99.17). Catalysed by phosphomethylpyrimidine synthase: PCC7418_2096.
7. 4-Amino-2-methyl-5-(phosphooxymethyl)pyrimidine => 4-Amino-5-hydroxymethyl-2-methylpyrimidine diphosphate. ATP + 4-Amino-2-methyl-5-(phosphooxymethyl)pyrimidine <=> ADP + 4-Amino-5-hydroxymethyl-2-methylpyrimidine diphosphate (R04509, EC 2.7.4.7). Catalysed by hydroxymethylpyrimidine/phosphomethylpyrimidine kinase: PCC7418_1953.
8. 4-Amino-5-hydroxymethyl-2-methylpyrimidine diphosphate + 2-(2-Carboxy-4-methylthiazol-5-yl)ethyl phosphate => Thiamin monophosphate. 4-Amino-5-hydroxymethyl-2-methylpyrimidine diphosphate + 2-(2-Carboxy-4-methylthiazol-5-yl)ethyl phosphate <=> Thiamin monophosphate + Diphosphate + CO2 (R10712, EC 2.5.1.3). Catalysed by thiamine-phosphate pyrophosphorylase: PCC7418_2151.
9. Thiamin monophosphate => Thiamin diphosphate. ATP + Thiamin monophosphate <=> ADP + Thiamin diphosphate (R00617, EC 2.7.4.16). Catalysed by thiamine-monophosphate kinase: PCC7418_1961.

Reaction sequence 2 (genes listed for only part of it):
1. 5-(2-Hydroxyethyl)-4-methylthiazole => 4-Methyl-5-(2-phosphooxyethyl)thiazole. Reaction R04448. No gene is listed for this step.
2. New starting compound: 4-Amino-5-hydroxymethyl-2-methylpyrimidine => 4-Amino-2-methyl-5-(phosphooxymethyl)pyrimidine. ATP + 4-Amino-5-hydroxymethyl-2-methylpyrimidine <=> ADP + 4-Amino-2-methyl-5-(phosphooxymethyl)pyrimidine (R03471, EC 2.7.1.49). Catalysed by hydroxymethylpyrimidine/phosphomethylpyrimidine kinase: PCC7418_1953.
3. 4-Amino-2-methyl-5-(phosphooxymethyl)pyrimidine => 4-Amino-5-hydroxymethyl-2-methylpyrimidine diphosphate. Reaction R04509 (PCC7418_1953), as in step 7 of reaction sequence 1.
4. 4-Amino-5-hydroxymethyl-2-methylpyrimidine diphosphate + 4-Methyl-5-(2-phosphooxyethyl)thiazole => Thiamin monophosphate. 4-Amino-5-hydroxymethyl-2-methylpyrimidine diphosphate + 4-Methyl-5-(2-phosphooxyethyl)thiazole <=> Diphosphate + Thiamin monophosphate (R03223, EC 2.5.1.3). Catalysed by thiamine-phosphate pyrophosphorylase: PCC7418_2151.

Further reactions:
  Thiamin monophosphate => Thiamine. Thiamin monophosphate + H2O <=> Thiamine + Orthophosphate (R02135, EC 3.1.3.100). Catalysed by ribosome biogenesis GTPase / thiamine phosphate phosphatase: PCC7418_3751.
  Thiamin diphosphate => Thiamin monophosphate. Thiamin diphosphate + H2O <=> Thiamin monophosphate + Orthophosphate (R00615, EC 3.6.1.-). Catalysed by ribosome biogenesis GTPase / thiamine phosphate phosphatase: PCC7418_3751.
  Thiamin diphosphate => Thiamin triphosphate. Thiamin diphosphate + ADP <=> Thiamin triphosphate + AMP (R11319, EC 2.7.4.3). Catalysed by adenylate kinase: PCC7418_3154.
  Thiamine => 4-Amino-5-hydroxymethyl-2-methylpyrimidine + 5-(2-Hydroxyethyl)-4-methylthiazole. Thiamine + H2O <=> 4-Amino-5-hydroxymethyl-2-methylpyrimidine + 5-(2-Hydroxyethyl)-4-methylthiazole + H+ (R02133, EC 3.5.99.2). Catalysed by thiaminase (transcriptional activator TenA): PCC7418_1729.
  N-Formyl-4-amino-5-aminomethyl-2-methylpyrimidine => 4-Amino-5-aminomethyl-2-methylpyrimidine. N-Formyl-4-amino-5-aminomethyl-2-methylpyrimidine + H2O <=> 4-Amino-5-aminomethyl-2-methylpyrimidine + Formate (R11313, EC 3.5.1.-). Catalysed by formylaminopyrimidine deformylase / aminopyrimidine aminohydrolase: PCC7418_0728.
  4-Amino-5-aminomethyl-2-methylpyrimidine => 4-Amino-5-hydroxymethyl-2-methylpyrimidine. 4-Amino-5-aminomethyl-2-methylpyrimidine + H2O <=> 4-Amino-5-hydroxymethyl-2-methylpyrimidine + Ammonia (R09993, EC 3.5.99.2, 3.5.99.-). Catalysed by thiaminase (transcriptional activator TenA): PCC7418_1729; formylaminopyrimidine deformylase / aminopyrimidine aminohydrolase: PCC7418_0728.
  D-Glyceraldehyde 3-phosphate + Pyruvate => 1-Deoxy-D-xylulose 5-phosphate. Pyruvate + D-Glyceraldehyde 3-phosphate <=> 1-Deoxy-D-xylulose 5-phosphate + CO2 (R05636, EC 2.2.1.7). Catalysed by 1-deoxy-D-xylulose-5-phosphate synthase: PCC7418_1087.
  [Enzyme]-cysteine + L-Cysteine => [Enzyme]-S-sulfanylcysteine. [Enzyme]-cysteine + L-Cysteine <=> [Enzyme]-S-sulfanylcysteine + L-Alanine (R07460, EC 2.8.1.7). Catalysed by cysteine desulfurase: PCC7418_1783, PCC7418_2489, PCC7418_0541.

This pathway is Thiamine metabolism - Halothece sp. PCC 7418.
KEGG pathway hao00730
Class: Metabolism > Metabolism of cofactors and vitamins
